A KEGG organism pathway
Organism: Aquipseudomonas alcaligenes (Prokaryotes > Bacteria > other Gammaproteobacteria > Aquipseudomonas)
Genes are placed on KEGG's reference pathway by orthology. The organism may not use every step.
Only part of this genome's gene assignments is listed here.

Reactions:
- L-Aspartate => 4-Phospho-L-aspartate. ATP + L-Aspartate <=> ADP + 4-Phospho-L-aspartate (R00480, EC 2.7.2.4). Catalysed by aspartate kinase: A0T30_14645.
- Sulfate => Adenylyl sulfate. ATP + Sulfate <=> Diphosphate + Adenylyl sulfate (R00529, EC 2.7.7.4). Catalysed by bifunctional enzyme CysN/CysC: A0T30_05715, A0T30_16915; sulfate adenylyltransferase subunit 2: A0T30_05710, A0T30_08855, A0T30_16910.
- Pyruvate + L-Aspartate 4-semialdehyde => (2S,4S)-4-Hydroxy-2,3,4,5-tetrahydrodipicolinate. L-Aspartate 4-semialdehyde + Pyruvate <=> (2S,4S)-4-Hydroxy-2,3,4,5-tetrahydrodipicolinate + H2O (R10147, EC 4.3.3.7). Catalysed by 4-hydroxy-tetrahydrodipicolinate synthase: A0T30_16145.
- (2S,4S)-4-Hydroxy-2,3,4,5-tetrahydrodipicolinate => 2,3,4,5-Tetrahydrodipicolinate. 2,3,4,5-Tetrahydrodipicolinate + NAD+ + H2O <=> (2S,4S)-4-Hydroxy-2,3,4,5-tetrahydrodipicolinate + NADH + H+ (R04198, EC 1.17.1.8). Catalysed by 4-hydroxy-tetrahydrodipicolinate reductase: A0T30_18180.
- (2S,4S)-4-Hydroxy-2,3,4,5-tetrahydrodipicolinate => 2,3,4,5-Tetrahydrodipicolinate. 2,3,4,5-Tetrahydrodipicolinate + NADP+ + H2O <=> (2S,4S)-4-Hydroxy-2,3,4,5-tetrahydrodipicolinate + NADPH + H+ (R04199, EC 1.17.1.8). Catalysed by 4-hydroxy-tetrahydrodipicolinate reductase: A0T30_18180.

Other genes on the map:
- A0T30_09445: aspartate-semialdehyde dehydrogenase [K00133; EC 1.2.1.11]

This pathway is Monobactam biosynthesis - Aquipseudomonas alcaligenes.
KEGG pathway palc00261
Class: Metabolism > Biosynthesis of other secondary metabolites
